UDP-N-acetyl-alpha-D-glucosamine biosynthesis in Ligilactobacillus pobuzihii

Class: Nucleotide-sugar biosynthesis. Proteins placed by automatic annotation (unreviewed entries).

Sub-pathway: UDP-N-acetyl-alpha-D-glucosamine from N-acetyl-alpha-D-glucosamine 1-phosphate
Step 1 of 1: UDP-N-acetylglucosamine diphosphorylase (EC 2.7.7.23); glucosamine-1-phosphate N-acetyltransferase (EC 2.3.1.157). Genes: glmU (IV66_GL000462, A0A0R2LHI6)
  N-acetyl-alpha-D-glucosamine 1-phosphate + UTP + H(+) = UDP-N-acetyl-alpha-D-glucosamine + diphosphate [RHEA:13509]
  alpha-D-glucosamine 1-phosphate + acetyl-CoA = N-acetyl-alpha-D-glucosamine 1-phosphate + CoA + H(+) [RHEA:13725]
